RNA polymerase - Myxococcus stipitatus
KEGG pathway msd03020
Organism: Myxococcus stipitatus (Prokaryotes > Bacteria > Myxococcota > Myxococcus)
Derived from the reference map by orthology, which does not show that the pathway is active here.
Only part of this genome's gene assignments is listed here.
Class: Genetic Information Processing > Transcription

Genes:
* MYSTI_04610: DNA-directed RNA polymerase subunit alpha [K03040; EC 2.7.7.6]
* MYSTI_03539: DNA-directed RNA polymerase subunit beta [K03043; EC 2.7.7.6]
* MYSTI_03540: DNA-directed RNA polymerase subunit beta' [K03046; EC 2.7.7.6]
* MYSTI_05379: DNA-directed RNA polymerase subunit omega [K03060; EC 2.7.7.6]
